A KEGG organism pathway
Organism: Paraburkholderia terrae (Prokaryotes > Bacteria > Betaproteobacteria > Paraburkholderia)
Projected from a reference pathway through KEGG orthologs, so not all of it need apply to this organism.

Genes
C2L65_05975: DNA mismatch repair protein MutS [K03555]
C2L65_12845: DNA mismatch repair endonuclease MutL [K03572]
C2L65_04960: DNA helicase II [K03657; EC 5.6.2.4]
C2L65_04250: ATP-dependent helicase [K03657; EC 5.6.2.4]
C2L65_02735: exodeoxyribonuclease VII large subunit [K03601; EC 3.1.11.6]
C2L65_28340: exodeoxyribonuclease VII small subunit [K03602; EC 3.1.11.6]
recJ (C2L65_05710): single-stranded-DNA-specific exonuclease RecJ [K07462; EC 3.1.-.-]
C2L65_01695: single-stranded DNA-binding protein [K03111]
C2L65_10905: DNA polymerase III subunit alpha [K02337; EC 2.7.7.7]
C2L65_00010: DNA polymerase III subunit beta [K02338; EC 2.7.7.7]
C2L65_08580: DNA polymerase III subunit gamma/tau [K02343; EC 2.7.7.7]
C2L65_13355: DNA polymerase III subunit delta [K02340; EC 2.7.7.7]
holB (C2L65_08080): DNA polymerase III subunit delta' [K02341; EC 2.7.7.7]
C2L65_04600: DNA polymerase III subunit epsilon [K02342; EC 2.7.7.7]
C2L65_03585: DNA polymerase III subunit epsilon [K02342; EC 2.7.7.7]
C2L65_11605: DNA polymerase III subunit chi [K02339; EC 2.7.7.7]
ligA (C2L65_06295): NAD-dependent DNA ligase LigA [K01972; EC 6.5.1.2]
C2L65_36415: DNA adenine methylase [K06223; EC 2.1.1.72]

This pathway is Mismatch repair - Paraburkholderia terrae.
KEGG pathway pter03430
Class: Genetic Information Processing > Replication and repair
